# Bacterial secretion system - Constantimarinum furrinae
KEGG pathway alti03070
Organism: Constantimarinum furrinae (Prokaryotes > Bacteria > Bacteroidota > Constantimarinum)
Derived from the reference map by orthology, which does not show that the pathway is active here.
Only part of this genome's gene assignments is listed here.
Class: Environmental Information Processing > Membrane transport

[Genes]
* ALE3EI_1772: YidC/Oxa1 family membrane protein insertase [K03217]
